Coenzyme F420 biosynthesis in Cellulomonas gilvus ATCC 13127

Class: Cofactor biosynthesis. Proteins placed by automatic annotation (unreviewed entries).

Member: phosphoenolpyruvate guanylyltransferase (EC 2.7.7.105). Genes: fbiD (Celgi_2152, F8A088)
  phosphoenolpyruvate + GTP + H(+) = enolpyruvoyl-2-diphospho-5'-guanosine + diphosphate [RHEA:30519]
